EMBL GEMs Pseudomonas marincola JCM 14761: Methionine Metabolism
Organism: Pseudomonas marincola JCM 14761
11 reactions and 11 genes.
The model file names no subsystems; reactions are grouped by the subsystem or pathway that their identifiers have in BiGG, VMH, KEGG or MetaCyc, so a group may be only a fragment of its pathway.

1. Adenosylhomocysteinase, EC 3.3.1.1
   S-Adenosyl-L-homocysteine + H2O ⇌ Adenosine + L-Homocysteine  (cytosol)
   Genes: WP_069902472.1

2. Methionine synthase, EC 2.1.1.13
   5-Methyltetrahydrofolate + L-Homocysteine → H+ + L-Methionine + 5,6,7,8-Tetrahydrofolate  (cytosol)
   Genes: WP_090512272.1 or WP_090513254.1

3. Methionine adenosyltransferase, EC 2.5.1.6
   ATP + H2O + L-Methionine → S-Adenosyl-L-methionine + Phosphate + Diphosphate  (cytosol)
   Genes: WP_090513757.1

4. Methionine g lyase, EC 4.4.1.11
   H2O + L-Methionine → 2-Oxobutanoate + Ammonium + Methanethiol  (cytosol)
   Genes: WP_069899046.1

5. Methionine oxidation (spontaneous)
   Hydrogen peroxide + L-Methionine → H2O + L-Methionine Sulfoxide  (cytosol)
   Genes: none (spontaneous)

6. L-methionine-S-oxide reductase, EC 1.8.4.14
   L-Methionine Sulfoxide + Reduced thioredoxin → H2O + L-Methionine + Oxidized thioredoxin  (cytosol)
   Genes: (WP_069898457.1 and WP_090510248.1) or (WP_069901990.1 and WP_090510248.1)

7. Methionine oxidation 2 (spontaneous)
   Hydrogen peroxide + L-Methionine → H2O + L-methionine-R-sulfoxide  (cytosol)
   Genes: none (spontaneous)

8. L-methionine-R-sulfoxide reductase, EC 1.8.4.14
   L-methionine-R-sulfoxide + Reduced thioredoxin → H2O + L-Methionine + Oxidized thioredoxin  (cytosol)
   Genes: WP_069898963.1 or (WP_069898457.1 and WP_069898963.1) or (WP_069898963.1 and WP_069901990.1)

9. METS, EC 2.1.1.13
   5-Methyltetrahydrofolate + L-Homocysteine → L-Methionine + 5,6,7,8-Tetrahydrofolate  (cytosol)
   Genes: WP_090513254.1

10. Homoserine O trans acetylase, EC 2.3.1.31
   Acetyl-CoA + L-Homoserine ⇌ CoA + O Acetyl L homoserine  (cytosol)
   Genes: WP_069902441.1 and WP_069902442.1

11. O acetylhomoserine  thiol  lyase, EC 2.5.1.49
   Hydrogen sulfide + O Acetyl L homoserine → Acetate + H+ + L-Homocysteine  (cytosol)

Genes: WP_069902472.1, WP_069902441.1, WP_069902442.1, WP_090513757.1, WP_069899046.1, WP_090512272.1, WP_090513254.1, WP_069898457.1, WP_090510248.1, WP_069901990.1, WP_069898963.1